Pathway: Nitrogen metabolism - Candidatus Riesia sp. GBBU
KEGG pathway rig00910
Organism: Candidatus Riesia sp. GBBU (Prokaryotes > Bacteria > Enterobacteria > Riesia)
Genes are placed on KEGG's reference pathway by orthology. The organism may not use every step.
Only part of this genome's gene assignments is listed here.
Class: Metabolism > Energy metabolism

The biological process of the nitrogen cycle is a complex interplay among different microorganisms catalyzing different reactions, where nitrogen is found in various oxidation states ranging from +5 in nitrate to -3 in ammonia. The core nitrogen cycle involves four reduction pathways and two oxidation pathways. Nitrogen fixation is the process of reducing atmospheric molecular nitrogen to ammonia, a biologically useful reduced form incorporated into amino acids and other vital compounds. The ability of fixing atmospheric nitrogen by the nitrogenase enzyme complex is present in restricted prokaryotes (diazotrophs). The other reduction pathways are assimilatory nitrate reduction and dissimilatory nitrate reduction both for conversion to ammonia, and denitrification. Denitrification is a respiration in which nitrate or nitrite is reduced as a terminal electron acceptor under low oxygen or anoxic conditions, producing gaseous nitrogen compounds (N2, NO and N2O) to the atmosphere. The two oxidation pathways are nitrification and anaerobic ammonium oxidation (anammox). Nitrification is the oxidation of ammonia (NH3) with oxygen into nitrite followed by the oxidation of nitrite into nitrate. The first step is performed by ammonia-oxidizing microorganisms (e.g., Nitrosomonas and Nitrosococcus) and the second step by nitrite-oxidizing microorganisms (e.g., Nitrobacter). Anammox is a biochemical process of oxidizing ammonium (NH4+) into dinitrogen gas (N2) using nitrite as an electron acceptor. It occurs in the anammoxosome, a membrane bound compartment inside the cytoplasm, of anammox bacteria (e.g., Planctomycetes).

## Reactions
  L-Glutamate <=> Ammonia. L-Glutamate + NADP+ + H2O <=> 2-Oxoglutarate + Ammonia + NADPH + H+ (R00248, EC 1.4.1.4). Catalysed by glutamate dehydrogenase (NADP+): AOQ88_01990.
